# External stimuli response > symbiont > symbiosis signalling pathway > LysM receptor kinase (NFR1/LYK3)

Organism: Helianthus annuus
Source: MapMan bin assignment (PLAZA 5.0)

Genes assigned to this bin (3):
- HanXRQChr09g0264181
- HanXRQChr07g0204301
- HanXRQChr07g0204311

Identifier: 26.10.1.1
Parent bin: External stimuli response > symbiont > symbiosis signalling pathway
